A KEGG organism pathway
Organism: Shewanella chilikensis (Prokaryotes > Bacteria > other Gammaproteobacteria > Shewanella)
Genes are placed on KEGG's reference pathway by orthology. The organism may not use every step.

[Interactions and regulation (reference wiring, genes placed by orthology)]
  GII14_07645 [cheA]/GII14_21045 [cheA] activates cheY/GII14_21050 [cheY], cheB and GII14_07425 [cheV]/GII14_09330 [cheV]/GII14_14635 [cheV] by phosphorylation.
  cheB activates and inhibits GII14_00775 [mcp] group (GII14_00775 [mcp], GII14_01480 [mcp], GII14_02315 [mcp], GII14_06045 [mcp], GII14_07275 [mcp], GII14_12315 [mcp], GII14_13670 [mcp], GII14_14910 [mcp], GII14_16510 [mcp], GII14_17025 [mcp], GII14_17655 [mcp], GII14_17660 [mcp], GII14_18060 [mcp], GII14_18115 [mcp], GII14_18640 [mcp], GII14_19160 [mcp], GII14_21035 [mcp], GII14_21195 [mcp], GII14_21385 [mcp], GII14_21805 [mcp]) and GII14_12015 [aer]/GII14_15835 [aer] by demethylation.
  GII14_12015 [aer]/GII14_15835 [aer] activates the complex of GII14_07665 [cheW]/GII14_07670 [cheW]/GII14_21040 [cheW] + GII14_07645 [cheA]/GII14_21045 [cheA].
  GII14_00775 [mcp] group activates the complex of GII14_07665 [cheW]/GII14_07670 [cheW]/GII14_21040 [cheW] + GII14_07645 [cheA]/GII14_21045 [cheA].
  cheY/GII14_21050 [cheY] acts indirectly on the complex of fliN + fliM + fliG.
  The complex of fliN + fliM + fliG acts indirectly on the complex of pomA + GII14_15315 [motB].
  GII14_03130 [cheD] activates GII14_00775 [mcp] group and GII14_12015 [aer]/GII14_15835 [aer].
  GII14_07430 [cheR]/GII14_21030 [cheR] activates and inhibits GII14_00775 [mcp] group and GII14_12015 [aer]/GII14_15835 [aer] by methylation.
  GII14_07640 [cheZ] inhibits cheY/GII14_21050 [cheY] by dephosphorylation.
  GII14_03290 [cheX] inhibits cheY/GII14_21050 [cheY] by dephosphorylation.
  fliN inhibits cheY/GII14_21050 [cheY] by dephosphorylation.

[Genes]
  GII14_00775: HAMP domain-containing protein [K03406]
  GII14_01480: HAMP domain-containing protein [K03406]
  GII14_02315: HAMP domain-containing protein [K03406]
  GII14_06045: HAMP domain-containing protein [K03406]
  GII14_07275: HAMP domain-containing protein [K03406]
  GII14_12315: HAMP domain-containing protein [K03406]
  GII14_13670: methyl-accepting chemotaxis protein [K03406]
  GII14_14910: methyl-accepting chemotaxis protein [K03406]
  GII14_16510: PAS domain S-box protein [K03406]
  GII14_17025: HAMP domain-containing protein [K03406]
  GII14_17655: HAMP domain-containing protein [K03406]
  GII14_17660: HAMP domain-containing protein [K03406]
  GII14_18060: HAMP domain-containing protein [K03406]
  GII14_18115: HAMP domain-containing protein [K03406]
  GII14_18640: bacteriohemerythrin [K03406]
  GII14_19160: HAMP domain-containing protein [K03406]
  GII14_21035: PAS domain-containing protein [K03406]
  GII14_21195: HAMP domain-containing protein [K03406]
  GII14_21385: HAMP domain-containing protein [K03406]
  GII14_21805: HAMP domain-containing protein [K03406]
  GII14_12015: PAS domain S-box protein [K03776]
  GII14_15835: PAS domain-containing protein [K03776]
  GII14_07645: chemotaxis protein CheA [K03407; EC 2.7.13.3]
  GII14_21045: chemotaxis protein CheA [K03407; EC 2.7.13.3]
  GII14_07665: chemotaxis protein CheW [K03408]
  GII14_07670: chemotaxis protein CheW [K03408]
  GII14_21040: chemotaxis protein CheW [K03408]
  cheY (GII14_07635): chemotaxis protein CheY [K03413]
  GII14_21050: response regulator [K03413]
  GII14_07640: protein phosphatase [K03414]
  GII14_03290: chemotaxis protein CheX [K03409]
  cheB (GII14_07650): chemotaxis-specific protein-glutamate methyltransferase CheB [K03412; EC 3.1.1.61, 3.5.1.44]
  cheB (GII14_21025): chemotaxis-specific protein-glutamate methyltransferase CheB [K03412; EC 3.1.1.61, 3.5.1.44]
  GII14_07425: response regulator [K03415]
  GII14_09330: response regulator [K03415]
  GII14_14635: response regulator [K03415]
  GII14_03130: chemoreceptor glutamine deamidase CheD [K03411; EC 3.5.1.44]
  GII14_07430: chemotaxis protein CheR [K00575; EC 2.1.1.80]
  GII14_21030: chemotaxis protein CheR [K00575; EC 2.1.1.80]
  fliG (GII14_07550): flagellar motor switch protein FliG [K02410]
  fliM (GII14_07580): flagellar motor switch protein FliM [K02416]
  fliN (GII14_07585): flagellar motor switch protein FliN [K02417]
  pomA (GII14_15320): flagellar motor protein PomA [K02556]
  GII14_15315: OmpA family protein [K02557]

Name of this pathway: Bacterial chemotaxis - Shewanella chilikensis
KEGG pathway schk02030
Class: Cellular Processes > Cell motility
